# Exopolysaccharide biosynthesis - Sulfurospirillum deleyianum
KEGG pathway sdl00543
Organism: Sulfurospirillum deleyianum (Prokaryotes > Bacteria > Campylobacterota > Sulfurospirillum)
The steps and any description are KEGG's general ones. This genome's genes are matched to them by orthology.
Class: Metabolism > Glycan biosynthesis and metabolism

Genes
Sdel_1290: serine O-acetyltransferase [K00640; EC 2.3.1.30]
